Organism: Brassica oleracea
Source: PlantRegMap (part 2 of 2)
Method: promoter motif matches that lie in conserved elements or pass the FunTFBS conservation filter

Targets with a motif in a conserved element, continued:
LOC106325591, LOC106298967, LOC106318875, LOC106343493, LOC106298566, LOC106332847, LOC106304553, LOC106301620, LOC106335247, LOC106323915, LOC106295493, LOC106313083, LOC106336282, LOC106323631, LOC106312042, LOC106318036, LOC106313048, LOC106328380, LOC106310143, LOC106314916, LOC106341490, LOC106312228, LOC106302325, LOC106296855, LOC106305397,
LOC106318837, LOC106294141, LOC106311842, LOC106310074, rpl2, LOC106313900, LOC106300352, LOC106340078, LOC106335454, LOC106338482, LOC106320796, LOC106343201, LOC106307558, LOC106293249, TRNAL-CAG, LOC106304625, LOC106292492, LOC106296541, LOC106339838, LOC106294596, LOC106338629, LOC106336668, LOC106333991, LOC106319517, LOC106301659,
LOC106342931, LOC106332750, LOC106314012, LOC106305524, LOC106297122, LOC106295470, LOC106303642, LOC106300494, LOC106330789, LOC106299877, LOC106298610, LOC106302055, LOC106327821, LOC106319229, LOC106295320, LOC106316763, LOC106320264, LOC106334898, LOC106325927, LOC106319400, LOC106339418, LOC106318290, LOC106304915, LOC106295309, LOC106329452,
LOC106328030, LOC106318013, LOC106297908, LOC106332288, LOC106331629, LOC106295709, LOC106309344, LOC106312657, LOC106299267, LOC106336968, LOC106342603, LOC106292478, LOC106332033, LOC106295197, LOC106306455, LOC106300094, LOC106328755, LOC106327585, LOC106302016, LOC106306953, LOC106334685, LOC106293390, LOC106324841, LOC106318099, LOC106305535,
LOC106333694, LOC106333933, LOC106305359, LOC106334803, LOC106311021, LOC106338444, LOC106327266, LOC106293396, LOC106292675, LOC106309655, LOC106300948, LOC106300258, LOC106300145, LOC106327323, LOC106342015, LOC106309398, LOC106311412, LOC106330397, LOC106327328, LOC106326943, LOC106317230, LOC106336195, LOC106318662, LOC106294407, LOC106319787,
LOC106318710, LOC106336225, LOC106326338, LOC106300593, LOC106311811, LOC106303339, LOC106295716, LOC106311378, LOC106324794, LOC106341096, LOC106299643, LOC106318525, LOC106331738, LOC106306960, LOC106307056, LOC106335250, LOC106331037, LOC106301050, LOC106336629, LOC106323795, LOC106292964, LOC106312130, LOC106330522, LOC106327626, trnG,
LOC106294698, LOC106314715, LOC106325778, LOC106310994, LOC106335361, LOC106331697, LOC106344592, LOC106318595, LOC106319566, LOC106314397, LOC106293704, LOC106294792, LOC106318832, LOC106322796, LOC106295244, LOC106324655, LOC106332017, LOC106305424, LOC106306636, nad5, LOC106342376, LOC106295923, LOC106308962, LOC106308222, LOC106316860,
LOC106319456, LOC106317935, LOC106326014, LOC106295791, LOC106300241, LOC106322918, LOC106320690, TRNAK-CUU, LOC106322685, LOC106337412, LOC106298356, LOC106317639, LOC106292648, LOC106331506, TRNAS-AGA, LOC106337472, LOC106341302, LOC106318999, LOC106324226, LOC106300497, LOC106310073, LOC106326797, LOC106328011, LOC106331930, LOC106312947,
LOC106324742, LOC106313729, TRNAN-GUU, LOC106294098, LOC106332541, LOC106301775, LOC106314779, LOC106320111, LOC106294521, LOC106324933, LOC106324880, LOC106332004, LOC106292330, LOC106333031, LOC106319575, LOC106304079, LOC106335726, LOC106314162, LOC106336205, LOC106300625, LOC106334411, LOC106298407, LOC106301840, LOC106301281, LOC106327779,
LOC106300356, LOC106329697, LOC106338115, LOC106297785, LOC106311741, LOC106315897, TRNAR-UCU, LOC106312095, LOC106294367, LOC106316094, LOC106305864, LOC106294352, LOC106324959, LOC106340202, LOC106303565, TRNAI-AAU, LOC106326424, LOC106340249, LOC106319282, LOC106335998, LOC106306929, LOC106313139, LOC106327427, LOC106333024, LOC106316594,
LOC106327592, LOC106334496, LOC106306236, LOC106300753, LOC106315758, LOC106320067, LOC106311246, LOC106317410, LOC106319312, LOC106320877, LOC106309992, LOC106319319, LOC106330924, LOC106329038, LOC106330058, LOC106304158, LOC106337511, LOC106318097, LOC106315979, LOC106327335, LOC106320971, LOC106305724, LOC106343227, LOC106300121, LOC106319707,
LOC106314234, LOC106316092, LOC106339394, LOC106301236, LOC106341369, LOC106335284, LOC106309816, LOC106324913, LOC106343862, LOC106323906, LOC106311715, LOC106304035, LOC106310066, LOC106339102, LOC106307438, LOC106319168, LOC106312667, LOC106331675, LOC106303852, LOC106333408, LOC106335841, LOC106303783, LOC106333566, LOC106325842, LOC106319351,
LOC106309377, LOC106320141, LOC106317276, LOC106335365, LOC106336424, LOC106311054, LOC106324465, LOC106335851, LOC106336768, LOC106307907, LOC106326969, LOC106328115, LOC106294522, LOC106334014, LOC106323259, LOC106328600, LOC106300063, LOC106319443, LOC106322567, LOC106305329, LOC106312146, LOC106334540, LOC106305237, LOC106292166, LOC106331023,
LOC106301241, LOC106343725, LOC106306888, LOC106328734, LOC106295712, LOC106293528, LOC106336544, LOC106329221, LOC106294980, LOC106302538, LOC106310782, LOC106297005, LOC106326640, LOC106300185, LOC106336218, LOC106313129, LOC106336023, LOC106305898, LOC106312612, LOC106297010, LOC106301067, LOC106313756, LOC106299784, LOC106320481, LOC106315447,
LOC106328812, LOC106333557, LOC106311587, LOC106293860, LOC106329080, LOC106334850, LOC106342192, LOC106306233, LOC106309677, LOC106304282, LOC106294520, LOC106295905, LOC106309271, LOC106339297, LOC106316148, LOC106324766, LOC106343510, LOC106296463, LOC106315209, LOC106314985, LOC106306216, LOC106318371, LOC106335083, LOC106311485, LOC106304779,
TRNAP-UGG, LOC106322874, LOC106300281, LOC106311244, LOC106328069, LOC106305989, LOC106310930, LOC106312068, LOC106315756, LOC106301592, LOC106295875, LOC106336272, LOC106307256, LOC106307578, LOC106309224, LOC106339832, LOC106333982, LOC106293374, LOC106325649, LOC106304854, LOC106335533, LOC106334918, LOC106319210, LOC106307696, LOC106318886,
LOC106318035, LOC106318237, LOC106322686, LOC106296902, LOC106337236, LOC106342524, LOC106310443, LOC106313207, LOC106318631, LOC106304503, LOC106310726, LOC106296634, LOC106341572, LOC106328805, LOC106320777, LOC106338768, LOC106323441, LOC106341565, LOC106324525, LOC106304708, LOC106334147, LOC106306069, LOC106335184, LOC106340323, LOC106307016,
LOC106305901, LOC106309879, LOC106305082, LOC106306588, LOC106295598, LOC106294789, LOC106338474, LOC106343641, LOC106307473, LOC106309534, LOC106302947, LOC106310939, LOC106307665, LOC106296794, LOC106293856, LOC106310003, LOC106325380, LOC106314281, LOC106307776, TRNAL-AAG, LOC106317539, LOC106300930, LOC106341988, LOC106334303, LOC106337649,
LOC106317895, LOC106294334, LOC106325051, LOC106301974, LOC106312311, LOC106318016, LOC106327444, LOC106306885, LOC106313902, LOC106332623, LOC106339851, LOC106295720, LOC106332429, LOC106331230, LOC106323456, LOC106342064, LOC106302029, LOC106333057, LOC106320090, LOC106331419, LOC106305813, LOC106317371, LOC106335114, LOC106329696, LOC106312722,
LOC106330290, LOC106319762, LOC106341636, LOC106334010, LOC106343248, LOC106313937, LOC106339474, LOC106322862, LOC106318424, LOC106300257, LOC106301914, LOC106295725, LOC106294679, LOC106310705, LOC106321206, LOC106300230, LOC106307935, LOC106311423, LOC106315194, LOC106302285, LOC106336484, LOC106343642, LOC106304938, LOC106325843, LOC106324745,
LOC106341335, LOC106318914, LOC106341865, LOC106318162, LOC106300453, LOC106303639, LOC106297867, LOC106329913, LOC106319782, LOC106300740, LOC106337280, LOC106311515, LOC106304934, LOC106292752, LOC106294610, LOC106311473, LOC106319280, LOC106307592, LOC106326743, LOC106296477, LOC106343285, LOC106323131, LOC106330868, LOC106320817, LOC106339735,
LOC106305006, LOC106309856, LOC106339524, LOC106309431, TRNAE-CUC, LOC106318770, LOC106324347, LOC106337872, LOC106293502, LOC106301942, LOC106293733, LOC106335055, LOC106321516, LOC106329982, LOC106312346, LOC106336020, LOC106315298, LOC106329715, LOC106339484, LOC106341925, LOC106319238, LOC106332898, LOC106329176, LOC106295138, LOC106327714,
LOC106336654, LOC106338915, LOC106322919, LOC106296232, LOC106334249, LOC106298401, LOC106315482, LOC106328265, LOC106293810, LOC106343263, LOC106315843, LOC106318100, LOC106305769, LOC106323413, LOC106343746, LOC106303641, LOC106328492, LOC106319385, LOC106304694, LOC106294617, LOC106325975, TRNAH-GUG, LOC106294481, LOC106294702, LOC106334684,
LOC106338976, LOC106320189, LOC106310126, LOC106327033, LOC106331351, LOC106293006, LOC106316906, LOC106311188, LOC106330307, LOC106318362, LOC106336151, LOC106298690, LOC106343164, LOC106306576, LOC106295813, LOC106299769, LOC106343108, LOC106306556, LOC106343246, LOC106337346, LOC106320021, LOC106302727, LOC106300423, LOC106335613, LOC106292196,
LOC106335272, LOC106301469, LOC106301425, LOC106297682, LOC106292856, LOC106296489, LOC106309407, LOC106343637, LOC106317726, LOC106299811, LOC106326578, LOC106299918, LOC106307391, LOC106332977, LOC106316433, LOC106300277, LOC106295346, LOC106312825, LOC106335234, LOC106331370, LOC106307653, LOC106310531, LOC106304060, LOC106315833, LOC106310871,
LOC106316786, LOC106337613, LOC106327792, LOC106308346, LOC106294753, LOC106325774, LOC106300457, LOC106299887, LOC106307721, LOC106296071, LOC106305081, LOC106315327, LOC106310592, LOC106313575, LOC106326726, LOC106320214, LOC106319928, LOC106306054, LOC106321815, LOC106334756, LOC106318189, LOC106297250, LOC106342113, LOC106322800, LOC106306039,
LOC106318279, LOC106336777, LOC106325184, LOC106306629, LOC106312414, LOC106308110, LOC106335064, LOC106323280, LOC106336379, LOC106299830, LOC106312137, LOC106341091, LOC106313142, LOC106307191, LOC106329831, LOC106296972, LOC106297333, LOC106303752, LOC106316124, LOC106342159, LOC106307082, LOC106295943, LOC106306214, LOC106306009, LOC106316671,
LOC106328514, LOC106307639, LOC106320183, LOC106335608, LOC106330232, LOC106295485, LOC106306321, LOC106305624, LOC106341723, LOC106341380, LOC106328937, LOC106306371, LOC106329361, LOC106300282, LOC106315792, LOC106343153, LOC106298099, LOC106318231, LOC106297903, LOC106310439, LOC106332254, LOC106314179, LOC106307751, LOC106296557, LOC106313401,
LOC106294678, LOC106295666, LOC106300540, LOC106335320, LOC106312129, LOC106316523, LOC106307429, LOC106293900, LOC106342531, LOC106292885, LOC106326203, LOC106309406, LOC106339120, LOC106338366, LOC106343869, LOC106301458, LOC106342864, LOC106304707, LOC106297588, LOC106327721, LOC106328428, LOC106341950, LOC106299940, LOC106307841, LOC106306605,
LOC106319311, LOC106334901, LOC106323191, LOC106335280, LOC106312834, LOC106320878, LOC106341491, LOC106305626, LOC106328279, LOC106298645, LOC106334981, LOC106306808, LOC106343695, LOC106323199, LOC106331814, LOC106336513, LOC106311286, LOC106331487, LOC106321166, LOC106322809, LOC106307557, LOC106337416, LOC106303456, LOC106317259, LOC106312848,
LOC106304517, LOC106333329, LOC106334445, LOC106300544, LOC106305407, LOC106298194, LOC106295301, LOC106315458, LOC106331798, LOC106326068, LOC106322923, LOC106313699, LOC106314927, LOC106318158, LOC106309627, LOC106307218, LOC106318417, LOC106299612, LOC106320537, LOC106312476, LOC106294958, LOC106296216, LOC106332305, LOC106305877, LOC106309376,
LOC106342902, LOC106298380, TRNAD-GUC, LOC106305902, LOC106309632, LOC106305088, LOC106292293, LOC106317394, LOC106293646, LOC106344454, LOC106327972, LOC106293938, LOC106305092, LOC106329551, LOC106333583, LOC106298450, LOC106310595, LOC106339914, LOC106331981, LOC106339517, LOC106301031, LOC106308025, LOC106327270, LOC106311688, LOC106304680,
LOC106309071, LOC106301418, LOC106312635, LOC106336055, LOC106307127, nad4L, LOC106293902, LOC106296851, LOC106298730, LOC106342793, LOC106313859, LOC106318558, LOC106292805, LOC106344087, LOC106296368, LOC106318994, TRNAA-CGC, LOC106343104, LOC106337488, LOC106292528, LOC106305874, LOC106332632, LOC106294460, LOC106297713, LOC106337615,
LOC106303522, LOC106313267, LOC106306728, LOC106335067, LOC106302140, LOC106317521, LOC106342691, LOC106343136, LOC106299550, LOC106304114, LOC106310191, LOC106304595, LOC106322447, LOC106312655, LOC106320920, LOC106312089, LOC106319212, LOC106297700, LOC106331641, LOC106336319, LOC106325172, LOC106295081, LOC106337543, LOC106312727, LOC106334096,
LOC106339743, LOC106307351, LOC106327524, LOC106326774, LOC106312430, LOC106313118, LOC106320196, LOC106323962, LOC106301160, LOC106308446, LOC106331985, LOC106342616, LOC106301978, LOC106310059, LOC106312231, LOC106322534, LOC106304599, LOC106293891, LOC106344282, LOC106329960, LOC106306713, LOC106319316, LOC106339732, LOC106340436, LOC106337307,
LOC106333825, LOC106318932, LOC106301435, LOC106297349, TRNAA-AGC, LOC106321080, LOC106340543, LOC106297660, LOC106328273, LOC106336418, LOC106336598, LOC106312705, LOC106311949, LOC106315406, TRNAL-UAA, LOC106331341, LOC106299217, LOC106341030, LOC106323074, LOC106330858, LOC106342360, LOC106332408, LOC106304032, LOC106331769, LOC106299848,
LOC106332915, LOC106331395, LOC106343698, LOC106336566, LOC106296298, LOC106341287, LOC106334894, LOC106342137, LOC106342697, LOC106307123, LOC106293872, LOC106342594, LOC106327302, LOC106344570, LOC106318897, LOC106318912, LOC106325714, LOC106306364, LOC106333961, LOC106337901, LOC106324839, LOC106303273, LOC106327519, LOC106312484, LOC106295195,
LOC106334268, LOC106317131, LOC106296434, LOC106336467, LOC106316249, LOC106342448, LOC106316588, LOC106327448, LOC106335787, LOC106330069, LOC106328850, TRNAR-ACG, LOC106311500, LOC106292347, LOC106297419, LOC106344642, LOC106311845, LOC106323301, LOC106292744, LOC106298151, LOC106324650, LOC106299980, LOC106294765, LOC106304241, LOC106344150,
LOC106319258, LOC106334669, LOC106326962, LOC106338634, LOC106343302, LOC106315633, LOC106296580, LOC106316459, LOC106295733, LOC106308472, LOC106327532, LOC106319281, LOC106314379, LOC106308422, LOC106344546, LOC106307441, LOC106298585, LOC106324257, LOC106321272, LOC106306759, LOC106326125, LOC106329199, LOC106309525, LOC106293031, LOC106342595,
LOC106315813, LOC106343487, LOC106323882, LOC106316208, LOC106319494, LOC106294670, LOC106341601, LOC106327163, LOC106344582, LOC106336110, LOC106307433, LOC106308742, LOC106318298, LOC106300800, LOC106311901, LOC106342323, LOC106322596, LOC106303279, LOC106312770, LOC106334090, LOC106339283, LOC106309792, LOC106298209, LOC106292257, LOC106334784,
LOC106309466, LOC106344924, LOC106339209, LOC106307948, LOC106306400, LOC106337680, LOC106330238, LOC106334100, LOC106300910, LOC106292376, LOC106305385, LOC106311840, LOC106312515, LOC106302107, LOC106344393, LOC106301619, LOC106295262, LOC106297346, LOC106298530, LOC106331595, LOC106303732, LOC106335825, LOC106312539, LOC106343715, LOC106310068,
LOC106327955, LOC106317926, LOC106296494, LOC106337155, LOC106306473, LOC106336686, LOC106305762, LOC106325906, LOC106326985, LOC106308733, LOC106315547, LOC106296895, LOC106315020, LOC106329691, LOC106343147, LOC106301374, LOC106341978, LOC106342388, LOC106339392, LOC106323144, LOC106292445, LOC106334282, LOC106296364, LOC106299900, LOC106329826,
LOC106334721, LOC106337874, LOC106341966, LOC106304301, LOC106294408, LOC106323462, LOC106327381, LOC106340745, LOC106319569, LOC106302606, LOC106328856, LOC106317938, LOC106296934, LOC106305729, LOC106326831, LOC106344328, LOC106343707, LOC106328835, LOC106327098, LOC106331790, LOC106313933, LOC106332067, LOC106313566, LOC106328817, LOC106327201,
LOC106292341, LOC106293184, LOC106296554, LOC106298204, LOC106301514, LOC106305930, LOC106328954, LOC106297545, LOC106335644, LOC106294652, LOC106328865, LOC106341773, LOC106335323, LOC106309671, LOC106301239, LOC106298372, LOC106293686, LOC106332433, LOC106334910, LOC106324028, LOC106293409, LOC106301334, LOC106318284, LOC106326932, LOC106296070,
LOC106305920, LOC106304861, LOC106335486, LOC106318864, LOC106344280, LOC106317381, LOC106335981, LOC106307690, LOC106332285, LOC106309103, LOC106328825, LOC106319266, LOC106311994, LOC106335297, LOC106307340, LOC106299952, LOC106329501, LOC106296344, LOC106313806, LOC106306114, LOC106301613, LOC106323169, LOC106340454, LOC106327366, LOC106295072,
LOC106305806, LOC106302488, LOC106341434, LOC106306730, LOC106305212, LOC106336010, TRNAS-UGA, LOC106306273, LOC106320692, LOC106318250, LOC106328188, LOC106317977, LOC106331362, LOC106344164, LOC106332646, LOC106312830, LOC106311884, LOC106339162, LOC106341382, LOC106335472, LOC106294587, LOC106301144, LOC106296843, LOC106293846, LOC106339979,
LOC106318588, LOC106310092, LOC106328172, LOC106334312, LOC106311017, LOC106318521, LOC106294044, LOC106308033, LOC106299175, LOC106317545, LOC106329423, LOC106339373, LOC106317851, LOC106303906, LOC106293887, LOC106303284, LOC106295521, LOC106313960, LOC106332590, LOC106300816, LOC106292760, LOC106292860, LOC106302098, LOC106294186, LOC106293208,
LOC106324821, TRNAC-GCA, LOC106292258, LOC106313664, LOC106305779, LOC106303007, LOC106313108, LOC106340697, LOC106322712, LOC106338640, LOC106324878, LOC106341405, LOC106344608, LOC106312455, LOC106308911, LOC106307165, LOC106301342, LOC106315798, LOC106294331, LOC106333658, LOC106294261, LOC106295971, LOC106301166, LOC106309825, LOC106331516,
LOC106343961, LOC106312637, LOC106338597, LOC106323748, LOC106342824, LOC106342068, LOC106309284, LOC106293793, LOC106296318, LOC106312242, LOC106329055, LOC106310169, LOC106333859, LOC106342190, LOC106299577, LOC106313952, LOC106319323, LOC106308424, LOC106292645, LOC106299971, LOC106299507, LOC106329466, LOC106316398, LOC106294807, LOC106331305,
LOC106335648, LOC106316432, LOC106316966, LOC106337298, LOC106343730, LOC106344272, LOC106308572, LOC106298477, LOC106334798, LOC106294550, LOC106343517, LOC106334409, LOC106336776, LOC106328026, LOC106298298, LOC106335334, LOC106308513, LOC106317253, LOC106300672, LOC106338255, LOC106316661, LOC106298035, LOC106322958, LOC106309751, LOC106312413,
LOC106305011, LOC106313521, LOC106311631, LOC106319691, LOC106322529, LOC106333247, LOC106322888, LOC106307007, LOC106336791, LOC106336223, LOC106337921, LOC106327494, LOC106323078, LOC106342766, LOC106312459, LOC106303863, LOC106328376, LOC106337823, LOC106335044, LOC106318746, LOC106329776, LOC106336058, LOC106323056, LOC106334450, LOC106336383,
LOC106298639, LOC106310838, LOC106332155, LOC106339437, LOC106334345, LOC106326399

Regulon: LOC106339870 targets
Product: dehydration-responsive element-binding protein 2C
